One subsystem of EMBL GEMs Dolichospermum circinale AWQC310F, a genome-scale metabolic model of Dolichospermum circinale AWQC310F: 4 reactions and 3 genes.
The model file names no subsystems; reactions are grouped by the subsystem or pathway that their identifiers have in BiGG, VMH, KEGG or MetaCyc, so a group may be only a fragment of its pathway.

1. DCTP deaminase, EC 3.5.4.13
   CTP + H+ + H2O -> Ammonium + UTP  (cytosol)
   Genes: WP_071604827.1

2. Nucleoside-triphosphatase (UTP), EC 3.6.1.5
   H2O + UTP -> H+ + Phosphate + UDP  (cytosol)
   Genes: WP_028083607.1

3. Pyruvate kinase(5), EC 2.7.1.40
   H+ + IDP + Phosphoenolpyruvate -> ITP + Pyruvate  (cytosol)
   Genes: WP_028083200.1

4. Uridine kinase (ITP:Uridine), EC 2.7.1.48
   ITP + Uridine -> H+ + IDP + UMP  (cytosol)

Subsystem: Pyrimidine metabolism